Ascorbate and aldarate metabolism - Morus notabilis
KEGG pathway mnt00053
Organism: Morus notabilis (Eukaryotes > Plants > Eudicots > Mulberry family)
Projected from a reference pathway through KEGG orthologs, so not all of it need apply to this organism.
Only part of this genome's gene assignments is listed here.
Class: Metabolism > Carbohydrate metabolism

[Ascorbate biosynthesis, plants, fructose-6P => ascorbate (module M00114, complete in this genome)]
1. D-Fructose 6-phosphate => D-Mannose 6-phosphate. D-Mannose 6-phosphate <=> D-Fructose 6-phosphate (R00772, EC 5.3.1.8). Catalysed by mannose-6-phosphate isomerase: 21383933, 21385942.
2. D-Mannose 6-phosphate <=> D-Mannose 1-phosphate (R01818, EC 5.4.2.8). Catalysed by phosphomannomutase: 21389980, 21395374.
3. D-Mannose 1-phosphate => GDP-mannose. GTP + D-Mannose 1-phosphate <=> Diphosphate + GDP-mannose (R00885, EC 2.7.7.13). Catalysed by mannose-1-phosphate guanylyltransferase: 21388240, 21393802, 21400005, 21409003.
4. GDP-mannose <=> GDP-L-galactose (R00889, EC 5.1.3.18). Catalysed by GDP-D-mannose 3', 5'-epimerase: 112092678, 21385667, 21396531.
5. GDP-L-galactose => beta-L-Galactose 1-phosphate. GDP-L-galactose + D-Mannose 1-phosphate <=> beta-L-Galactose 1-phosphate + GDP-mannose (R07678, EC 2.7.7.69). Catalysed by GDP-L-galactose phosphorylase: 21395683, 21408673.
6. beta-L-Galactose 1-phosphate => L-Galactose. beta-L-Galactose 1-phosphate + H2O <=> L-Galactose + Orthophosphate (R07674, EC 3.1.3.93). Catalysed by inositol-phosphate phosphatase / L-galactose 1-phosphate phosphatase: 21387774; inositol-phosphate phosphatase / L-galactose 1-phosphate phosphatase / histidinol-phosphatase: 21384156.
7. L-Galactose => L-Galactono-1,4-lactone. L-Galactose + NAD+ <=> L-Galactono-1,4-lactone + NADH + H+ (R07675, EC 1.1.1.316). Catalysed by L-galactose dehydrogenase: 21384512.
8. L-Galactono-1,4-lactone => Ascorbate. L-Galactono-1,4-lactone + 2 Ferricytochrome c <=> Ascorbate + 2 Ferrocytochrome c + 2 H+ (R00640, EC 1.3.2.3). Catalysed by L-galactono-1,4-lactone dehydrogenase: 21398632.

[UDP-GlcA biosynthesis, myo-inositol => GlcA => UDP-GlcA (module M00994, complete in this genome)]
1. myo-Inositol => D-Glucuronate. myo-Inositol + Oxygen <=> D-Glucuronate + H2O (R01184, EC 1.13.99.1). Catalysed by inositol oxygenase: 21385851, 21388954, 21408971.
2. D-Glucuronate <=> D-Glucuronate 1-phosphate. ATP + D-Glucuronate <=> ADP + D-Glucuronate 1-phosphate (R01476, EC 2.7.1.43). Catalysed by glucuronokinase: 21403475.
3. D-Glucuronate 1-phosphate => UDP-glucuronate. UTP + D-Glucuronate 1-phosphate <=> Diphosphate + UDP-glucuronate (R01381, EC 2.7.7.64). Catalysed by UDP-sugar pyrophosphorylase: 21387354.

[UDP-GlcA/GalA biosynthesis, UDP-Glc => UDP-GlcA => UDP-GalA (module M00999, complete in this genome)]
1. UDP-glucose => UDP-glucuronate. UDP-glucose + H2O + 2 NAD+ <=> UDP-glucuronate + 2 NADH + 2 H+ (R00286, EC 1.1.1.22). Catalysed by UDPglucose 6-dehydrogenase: 21389547, 21390077, 21403872.
2. UDP-glucuronate <=> UDP-D-galacturonate (R01385, EC 5.1.3.6). Catalysed by UDP-glucuronate 4-epimerase: 21387687, 21405779, 21406005, 21408270.

[Further reactions]
  D-Glucuronate <=> L-Gulonate. L-Gulonate + NADP+ <=> D-Glucuronate + NADPH + H+ (R01481, EC 1.1.1.2). Catalysed by alcohol dehydrogenase (NADP+): 112090924, 21399995, 21399999, 21400001, 21400003.
  L-Gulono-1,4-lactone => L-xylo-Hexulonolactone. L-Gulono-1,4-lactone + Oxygen <=> L-xylo-Hexulonolactone + Hydrogen peroxide (R03184, EC 1.1.3.8). Catalysed by L-gulonolactone oxidase: 21390658, 21406194.
  D-Glucuronolactone <=> D-Glucarate. D-Glucuronolactone + NAD+ + 2 H2O <=> D-Glucarate + NADH + H+ (R02957, EC 1.2.1.3). Catalysed by aldehyde dehydrogenase (NAD+): 21387703, 21391306, 21396538, 21398109, 21398387, 21409433, 21410404; aldehyde dehydrogenase family 7 member A1: 21410030.
  2,5-Dioxopentanoate <=> 2-Oxoglutarate. 2,5-Dioxopentanoate + NADP+ + H2O <=> 2-Oxoglutarate + NADPH + H+ (R00264, EC 1.2.1.3). Catalysed by aldehyde dehydrogenase (NAD+): 21387703, 21391306, 21396538, 21398109, 21398387, 21409433, 21410404.
  Ascorbate => Dehydroascorbate. Oxygen + 2 Ascorbate <=> 2 Dehydroascorbate + 2 H2O (R00068, EC 1.10.3.3). Catalysed by L-ascorbate oxidase: 112090610, 21388637, 21388638, 21405336.
  Dehydroascorbate <=> Ascorbate. Dehydroascorbate + 2 Glutathione <=> Glutathione disulfide + Ascorbate (R01108, EC 1.8.5.1). Catalysed by glutathione dehydrogenase/transferase: 21408127, 21409825.
  Monodehydroascorbate => Ascorbate. NAD+ + 2 Ascorbate <=> NADH + 2 Monodehydroascorbate + H+ (R00095, EC 1.6.5.4). Catalysed by monodehydroascorbate reductase (NADH): 21393482, 21396944, 21403414, 21406966.
  Ascorbate => Dehydroascorbate. Ascorbate + 2 Ferricytochrome c <=> Dehydroascorbate + 2 Ferrocytochrome c + 2 H+ (R07679, EC 1.3.2.3). Catalysed by L-galactono-1,4-lactone dehydrogenase: 21398632.
  Ascorbate => Monodehydroascorbate. 2 Ascorbate + Hydrogen peroxide <=> 2 Monodehydroascorbate + 2 H2O (R09540, EC 1.11.1.11). Catalysed by L-ascorbate peroxidase: 21385400, 21387990, 21394468, 21396537, 21407196, 21407716, 21409300, 21409302, 21409303.
  GDP-mannose <=> GDP-L-gulose (R07672, EC 5.1.3.18). Catalysed by GDP-D-mannose 3', 5'-epimerase: 112092678, 21385667, 21396531.
  GDP-L-gulose <=> GDP-L-galactose (R07673, EC 5.1.3.-). Catalysed by GDP-D-mannose 3', 5'-epimerase: 112092678, 21385667, 21396531.

[Modules complete in this genome]
  Ascorbate biosynthesis, plants, fructose-6P => ascorbate (M00114)
  UDP-GlcA/GalA biosynthesis, UDP-Glc => UDP-GlcA => UDP-GalA (M00999)
  UDP-GlcA biosynthesis, myo-inositol => GlcA => UDP-GlcA (M00994)
